Organism: Photorhabdus temperata J3. Proteins placed by automatic annotation (unreviewed entries).

Member: glutathione gamma-glutamate hydrolase (EC 3.4.19.13); gamma-glutamyltransferase (EC 2.3.2.2). Genes: O185_03255 (U7R3C2)
  an S-substituted glutathione + H2O = an S-substituted L-cysteinylglycine + L-glutamate [RHEA:59468]
  glutathione + H2O = L-cysteinylglycine + L-glutamate [RHEA:28807]
  an N-terminal (5-L-glutamyl)-[peptide] + an alpha-amino acid = 5-L-glutamyl amino acid + an N-terminal L-alpha-aminoacyl-[peptide] [RHEA:23904]

Pathway: glutathione metabolism (sulfur metabolism) in Photorhabdus temperata J3.
